EMBL GEMs Leptolyngbya boryana dg5: Cofactor and Prosthetic Group Biosynthesis
Organism: Leptolyngbya boryana dg5
132 reactions and 116 genes.
The model file names no subsystems; reactions are grouped by the subsystem or pathway that their identifiers have in BiGG, VMH, KEGG or MetaCyc, so a group may be only a fragment of its pathway.

- 4-amino-4-deoxychorismate -> 4-Aminobenzoate + H+ + Pyruvate in the cytosol. 4-aminobenzoate synthase (EC 4.1.3.38), encoded by WP_017290934.1 or WP_017291150.1.
- Glyceraldehyde 3-phosphate + H+ + Pyruvate -> CO2 + 1-deoxy-D-xylulose 5-phosphate in the cytosol. 1-deoxy-D-xylulose 5-phosphate synthase (EC 2.2.1.7), encoded by WP_017289821.1.
- 1-deoxy-D-xylulose 5-phosphate + H+ + NADPH -> 2-C-methyl-D-erythritol 4-phosphate + NADP+ in the cytosol. 1-deoxy-D-xylulose reductoisomerase (EC 1.1.1.267), encoded by WP_017289582.1.
- 2-C-methyl-D-erythritol 4-phosphate + CTP + H+ -> 4-(cytidine 5'-diphospho)-2-C-methyl-D-erythritol + Diphosphate in the cytosol. 2-C-methyl-D-erythritol 4-phosphate cytidylyltransferase (EC 2.7.7.60), encoded by WP_017291239.1.
- 4-(cytidine 5'-diphospho)-2-C-methyl-D-erythritol + ATP -> 2-phospho-4-(cytidine 5'-diphospho)-2-C-methyl-D-erythritol + ADP + H+ in the cytosol. 4-(cytidine 5'-diphospho)-2-C-methyl-D-erythritol kinase (EC 2.7.1.148), encoded by WP_017286384.1.
- 2-phospho-4-(cytidine 5'-diphospho)-2-C-methyl-D-erythritol -> 2-C-methyl-D-erythritol 2,4-cyclodiphosphate + CMP in the cytosol. 2-C-methyl-D-erythritol 2,4-cyclodiphosphate synthase (EC 4.6.1.12), encoded by WP_017288065.1.
- 1-deoxy-D-xylulose 5-phosphate + NAD+ + O-Phospho-4-hydroxy-L-threonine -> CO2 + H+ + 2 H2O + NADH + Pyridoxine 5'-phosphate + Phosphate in the cytosol. Pyridoxine 5'-phosphate synthase, encoded by WP_051077796.1.
- O2 + Pyridoxine 5'-phosphate -> Hydrogen peroxide + Pyridoxal 5'-phosphate in the cytosol. Pyridoxine 5'-phosphate oxidase (EC 1.4.3.5), encoded by WP_017291303.1 or WP_026148769.1 or WP_036044539.1.
- D-Alanine + Pyridoxal 5'-phosphate -> Pyridoxamine 5'-phosphate + Pyruvate in the cytosol. D-alanine transaminase, no gene assigned.
- H2O + Pyridoxamine 5'-phosphate -> Phosphate + Pyridoxamine in the cytosol. Hypothetical enyme (EC 3.1.3.74), encoded by WP_017290933.1.
- H2O + O2 + Pyridoxamine 5'-phosphate -> Hydrogen peroxide + Ammonium + Pyridoxal 5'-phosphate in the cytosol. Pyridoxamine 5'-phosphate oxidase (EC 1.4.3.5), encoded by WP_017291303.1 or WP_026148769.1 or WP_036044539.1.
- H2O + Pyridoxal 5'-phosphate -> Phosphate + Pyridoxal in the cytosol. Pyridoxal 5-phosphate phosphatase (EC 3.1.3.74), encoded by WP_017290933.1 or WP_017291222.1.
- ATP + Pyridoxal -> ADP + H+ + Pyridoxal 5'-phosphate in the cytosol. Pyridoxal kinase (EC 2.7.1.35), no gene assigned.
- H2O + Pyridoxine 5'-phosphate -> Phosphate + Pyridoxine in the cytosol. Pyridoxine 5-phosphate phosphatase (EC 3.1.3.74), encoded by WP_017290933.1 or WP_017291222.1.
- ATP + L-Cysteine + 1-deoxy-D-xylulose 5-phosphate + L-Tyrosine -> 4-Methyl-5-(2-phosphoethyl)-thiazole + L-Alanine + AMP + CO2 + H+ + H2O + Diphosphate + 4-Hydroxy-benzyl alcohol in the cytosol. Thiazole phosphate synthesis, encoded by WP_017287025.1 or WP_017287832.1.
- 2-Methyl-4-amino-5-hydroxymethylpyrimidine diphosphate + 4-Methyl-5-(2-phosphoethyl)-thiazole + H+ -> Diphosphate + Thiamin monophosphate in the cytosol. Thiamine-phosphate diphosphorylase (EC 2.5.1.3), encoded by WP_017287026.1 or WP_017288541.1.
- ATP + Thiamin monophosphate -> ADP + Thiamine diphosphate in the cytosol. Thiamine-phosphate kinase (EC 2.7.4.16), encoded by WP_017288323.1 or WP_017289137.1.
- 2-Oxoglutarate + H+ + Thiamine diphosphate -> CO2 + Succinate semialdehyde-thiamin diphosphate anion in the cytosol. 2-oxoglutarate decarboxylase (EC 4.1.1.71), encoded by WP_017285751.1.
- Isochorismate + Succinate semialdehyde-thiamin diphosphate anion -> 2-Succinyl-6-hydroxy-2,4-cyclohexadiene-1-carboxylate + Pyruvate + Thiamine diphosphate in the cytosol. 2-succinyl-6-hydroxy-2,4-cyclohexadiene 1-carboxylate synthase, encoded by WP_017285751.1.
- 2-Succinyl-6-hydroxy-2,4-cyclohexadiene-1-carboxylate -> H2O + O-Succinylbenzoate in the cytosol. O-succinylbenzoate-CoA synthase (EC 4.2.1.113), encoded by WP_017286478.1.
- ATP + CoA + O-Succinylbenzoate -> AMP + Diphosphate + O-Succinylbenzoyl-CoA in the cytosol. O-succinylbenzoate-CoA ligase (EC 6.2.1.26), encoded by WP_017286477.1 or WP_017289429.1.
- O-Succinylbenzoyl-CoA -> CoA + 1,4-Dihydroxy-2-naphthoate in the cytosol. Naphthoate synthase (EC 4.1.3.36), encoded by WP_017285750.1.
- 1,4-Dihydroxy-2-naphthoate + H+ + All-trans-Octaprenyl diphosphate -> 2-Demethylmenaquinol 8 + CO2 + Diphosphate in the cytosol. 1,4-dihydroxy-2-naphthoate octaprenyltransferase (EC 2.5.1.74), no gene assigned.
- 2 H2O + Thiamine diphosphate -> H+ + 2 Phosphate + Thiamin in the cytosol. Acidphosphatase (EC 3.1.3.2), no gene assigned.
- 2-Demethylmenaquinone 8 + S-Adenosyl-L-methionine -> S-Adenosyl-L-homocysteine + H+ + Menaquinone 8 in the cytosol. S-adenosylmethione:2-demethylmenaquinone methyltransferase, encoded by WP_017285679.1 or WP_017285818.1 or WP_026149095.1.
- L-Aspartate + Menaquinone 8 -> H+ + Iminoaspartate + Menaquinol 8 in the cytosol. L-aspartate oxidase, encoded by WP_017289465.1.
- Dihydroxyacetone phosphate + Iminoaspartate -> 2 H2O + Phosphate + Quinolinate in the cytosol. Quinolinate synthase (EC 2.5.1.72), encoded by WP_017287074.1.
- 2 H+ + 5-Phospho-alpha-D-ribose 1-diphosphate + Quinolinate -> CO2 + Nicotinate D-ribonucleotide + Diphosphate in the cytosol. Nicotinate-nucleotide diphosphorylase (carboxylating) (EC 2.4.2.19), encoded by WP_017288336.1.
- 5-Amino-6-(5'-phosphoribosylamino)uracil + H+ + NADPH -> 5-Amino-6-(5'-phosphoribitylamino)uracil + NADP+ in the cytosol. 5-amino-6-(5-phosphoribosylamino)uracil reductase (EC 1.1.1.193), encoded by WP_017285913.1.
- 5-Amino-6-(5'-phosphoribitylamino)uracil + H2O -> 4-(1-D-Ribitylamino)-5-aminouracil + Phosphate in the cytosol. Pyrimidine phosphatase (EC 3.1.3.-), no gene assigned.
- 4-(1-D-Ribitylamino)-5-aminouracil + 3,4-dihydroxy-2-butanone 4-phosphate -> 6,7-Dimethyl-8-(1-D-ribityl)lumazine + 2 H2O + Phosphate in the cytosol. Riboflavin synthase (EC 2.5.1.78), encoded by WP_017290891.1.
- 2 6,7-Dimethyl-8-(1-D-ribityl)lumazine -> 4-(1-D-Ribitylamino)-5-aminouracil + Riboflavin in the cytosol. Riboflavin synthase (EC 2.5.1.9), encoded by WP_017289859.1.
- ATP + Riboflavin -> ADP + FMN + H+ in the cytosol. Riboflavin kinase (EC 2.7.1.26), encoded by WP_017286966.1.
- ATP + FMN + H+ -> FAD + Diphosphate in the cytosol. FMN adenylyltransferase (EC 2.7.7.2), encoded by WP_017286966.1.
- FMN + H+ + NADH -> Reduced FMN + NAD+ in the cytosol. FMN reductase (EC 1.5.1.42), encoded by WP_017290816.1 or WP_026148986.1.
- FMN + H+ + NADPH -> Reduced FMN + NADP+ in the cytosol. FMN reductase (EC 1.5.1.39), encoded by WP_017290816.1.
- L-Aspartate + Ubiquinone-8 -> H+ + Iminoaspartate + Ubiquinol-8 in the cytosol. L-aspartate oxidase, encoded by WP_017289465.1.
- L-Aspartate + Fumarate -> H+ + Iminoaspartate + Succinate in the cytosol. L-aspartate oxidase (EC 1.5.99), encoded by WP_017289465.1.
- L-Aspartate + O2 -> H+ + Hydrogen peroxide + Iminoaspartate in the cytosol. L-aspartate oxidase (EC 1.4.3.16), encoded by WP_017289465.1.
- L-Cysteine + Dethiobiotin -> L-Alanine + Biotin + 2 H+ in the cytosol. Biotin synthase (ala-L producing), encoded by WP_017289795.1.
- Dethiobiotin + 2 Sulfur <-> Biotin + Hydrogen sulfide in the cytosol. Biotin synthase (EC 2.8.1.6), no gene assigned.
- S-Adenosyl-L-methionine + Dethiobiotin + Sulfur -> Biotin + 5'-Deoxyadenosine + H+ + L-Methionine in the cytosol. Biotin synthase (EC 2.8.1.6), encoded by WP_017289795.1.
- 5'-Deoxyadenosine + H2O -> 5'-deoxyribose + Adenine in the cytosol. 5'-deoxyadenosine nuclosidase, no gene assigned.
- Chorismate -> 4-Hydroxybenzoate + Pyruvate in the cytosol. Chorismate pyruvate lyase (EC 4.1.3.40), no gene assigned.
- 4-Hydroxybenzoate + All-trans-Octaprenyl diphosphate -> 3-Octaprenyl-4-hydroxybenzoate + Diphosphate in the cytosol. Hydroxybenzoate octaprenyltransferase (EC 2.5.1.39), encoded by WP_017286602.1.
- 3-Octaprenyl-4-hydroxybenzoate + H+ -> 2-Octaprenylphenol + CO2 in the cytosol. Octaprenyl-hydroxybenzoate decarboxylase (EC 4.1.1.98), encoded by WP_017287941.1 or WP_017288636.1.
- 2-Octaprenylphenol + 0.5 O2 -> 2-Octaprenyl-6-hydroxyphenol in the cytosol. 2-Octaprenylphenol hydroxylase, encoded by WP_017289847.1.
- GTP + H2O -> Cyclic pyranopterin monophosphate + Diphosphate in the cytosol. Cyclic pyranopterin monophosphate synthase (EC 4.1.99.18), encoded by WP_017289707.1 and WP_017291379.1.
- Cyclic pyranopterin monophosphate + Cu2+ + 2 MoaD Protein with thiocarboxylate -> 5 H+ + 2 MoaD Protein with carboxylate + Molybdopterin in the cytosol. Molybdopterin synthase, no gene assigned.
- ATP + H+ + MoaD Protein with carboxylate -> MoaD Protein with bound AMP + Diphosphate in the cytosol. Molybdopterin synthase sulfurylase, encoded by WP_017289015.1.
- IscS with bound sulfur + MoaD Protein with bound AMP + NADH -> AMP + IscS sulfur acceptor protein + MoaD Protein with thiocarboxylate + NAD+ in the cytosol. MoaD sulfuration (nadh, assumed), no gene assigned.
- L-Cysteine + IscS sulfur acceptor protein -> L-Alanine + IscS with bound sulfur in the cytosol. ISC Cysteine desulfuration, encoded by WP_017288962.1 or WP_017289626.1 or WP_026148746.1.
- [2Fe-1S] desulfurated iron-sulfur cluster + IscS with bound sulfur + IscU scaffold protein -> 4 H+ + IscS sulfur acceptor protein + IscU with bound [2Fe-2S] cluster in the cytosol. ISC [2Fe-2S] regeneration, encoded by (WP_017288962.1 and WP_017289028.1) or (WP_017289028.1 and WP_026148746.1).
- FADH2 + 2 Fe2+ + 2 IscS with bound sulfur + IscU with bound [2Fe-2S] cluster -> FAD + 6 H+ + 2 IscS sulfur acceptor protein + IscU with two bound [2Fe-2S] clusters in the cytosol. ISC [2Fe-2S] Synthesis II, encoded by (WP_017288962.1 and WP_017289028.1) or (WP_017289028.1 and WP_026148746.1).
- FADH2 + 2 H+ + IscU with two bound [2Fe-2S] clusters -> FAD + IscU with bound [4Fe-4S] cluster in the cytosol. ISC [4Fe-4S] Reduction, encoded by (WP_017288962.1 and WP_017289028.1) or (WP_017289028.1 and WP_026148746.1).
- 4 H+ + IscU with bound [4Fe-4S] cluster -> [4Fe-4S] iron-sulfur cluster + IscU scaffold protein in the cytosol. ISC [4Fe-4S] Transfer, encoded by (WP_017288962.1 and WP_017289028.1) or (WP_017289028.1 and WP_026148746.1).
- [4Fe-4S] iron-sulfur cluster + 2 S-Adenosyl-L-methionine + H+ + NAD+ + Octanoate (protein bound) -> [2Fe-2S] iron-sulfur cluster + 2 5'-Deoxyadenosine + 2 Fe2+ + Lipoate (protein bound) + 2 L-Methionine + NADH in the cytosol. Lipoate synthase, encoded by WP_017288057.1.
- [2Fe-2S] iron-sulfur cluster + S-Adenosyl-L-methionine + Dethiobiotin -> [2Fe-1S] desulfurated iron-sulfur cluster + Biotin + 5'-Deoxyadenosine + H+ + L-Methionine in the cytosol. Biotin synthase, encoded by WP_017289795.1.
- [2Fe-1S] desulfurated iron-sulfur cluster + ATP + H2O + SufBCD scaffold complex + SufSE with bound sulfur -> ADP + 5 H+ + Phosphate + SufBCD with bound [2Fe-2S] cluster + SufSE sulfur acceptor complex in the cytosol. SUF [2Fe-2S] regeneration, encoded by WP_017286146.1 and WP_017286398.1 and WP_017286399.1 and WP_017286400.1 and WP_017290689.1.
- 4 H+ + SufBCD with bound [2Fe-2S] cluster -> [2Fe-2S] iron-sulfur cluster + SufBCD scaffold complex in the cytosol. SUF [2Fe-2S] Transfer, no gene assigned.
- L-Cysteine + SufSE sulfur acceptor complex -> L-Alanine + SufSE with bound sulfur in the cytosol. SUF Cysteine desulfuration, encoded by (WP_017286146.1 and WP_017290689.1) or (WP_017286146.1 and WP_017290719.1).
- Fe2+ + Protoporphyrin -> 2 H+ + Protoheme in the cytosol. Ferrochelatase (EC 4.99.1.1), encoded by WP_017289411.1.
- Farnesyl diphosphate + H2O + Protoheme -> Heme O + Diphosphate in the cytosol. Heme O synthase (EC 2.5.1.-), encoded by WP_017290206.1.
- Fe2+ + Sirohydrochlorin -> 3 H+ + Siroheme in the cytosol. Sirohydrochlorin ferrochelatase (EC 4.99.1.4), encoded by WP_017290262.1.
- 4 H+ + IscU with bound [2Fe-2S] cluster -> [2Fe-2S] iron-sulfur cluster + IscU scaffold protein in the cytosol. ISC [2Fe-2S] Transfer, encoded by (WP_017288962.1 and WP_017289028.1) or (WP_017289028.1 and WP_026148746.1).
- ATP + H+ + Molybdopterin -> Adenylated molybdopterin + Diphosphate in the cytosol. Molybdopterin adenylyltransferase (EC 2.7.7.75), encoded by WP_017287922.1.
- Molybdenum cofactor + Adenylated molybdopterin -> AMP + Bis-molybdenum cofactor + Cu2+ in the cytosol. Bis-molybdenum cofactor synthase, encoded by WP_026148546.1.
- Bis-molybdenum cofactor + GTP + H+ -> Bis-molybdopterin mono-guanine dinucleotide + Diphosphate in the cytosol. Bis-molybdopterin guanine dinucleotide synthase (single GDP), encoded by WP_017291442.1.
- Bis-molybdopterin mono-guanine dinucleotide + GTP + H+ -> Bis-molybdopterin guanine dinucleotide + Diphosphate in the cytosol. Bis-molybdopterin guanine dinucleotide synthase, encoded by WP_017291442.1.
- 2 H+ + Molybdate + Adenylated molybdopterin -> AMP + Cu2+ + H2O + Molybdenum cofactor in the cytosol. Molybdenum cofactor synthase, encoded by WP_026148546.1.
- D-Ribulose 5-phosphate -> 3,4-dihydroxy-2-butanone 4-phosphate + Formate + H+ in the cytosol. 3,4-Dihydroxy-2-butanone-4-phosphate synthase (EC 4.1.99.12), encoded by WP_017286155.1 or WP_017288954.1.
- ATP + Dihydropteroate + L-Glutamate -> ADP + 7,8-Dihydrofolate + H+ + Phosphate in the cytosol. Dihydrofolate synthase (EC 6.3.2.17), encoded by WP_017287562.1.
- 7,8-Dihydrofolate + H+ + NADPH <-> NADP+ + 5,6,7,8-Tetrahydrofolate in the cytosol. Dihydrofolate reductase (EC 1.5.1.3), encoded by WP_017290477.1.
- H+ + 1-hydroxy-2-methyl-2-(E)-butenyl 4-diphosphate + NADH -> Dimethylallyl diphosphate + H2O + NAD+ in the cytosol. 1-hydroxy-2-methyl-2-(E)-butenyl 4-diphosphate reductase (dmpp) (EC 1.17.1.2), encoded by WP_017290078.1.
- Dimethylallyl diphosphate + Isopentenyl diphosphate -> Geranyl diphosphate + Diphosphate in the cytosol. Dimethylallyltranstransferase (EC 2.5.1.1), encoded by WP_017288400.1 or WP_017288916.1.
- Geranyl diphosphate + Isopentenyl diphosphate -> Farnesyl diphosphate + Diphosphate in the cytosol. Geranyltranstransferase (EC 2.5.1.10), encoded by WP_017285845.1 or WP_017288916.1.
- Farnesyl diphosphate + 5 Isopentenyl diphosphate -> All-trans-Octaprenyl diphosphate + 5 Diphosphate in the cytosol. Octaprenyl pyrophosphate synthase (EC 2.5.1.90), encoded by WP_017288916.1.
- Isopentenyl diphosphate <-> Dimethylallyl diphosphate in the cytosol. Isopentenyl-diphosphate D-isomerase (EC 5.3.3.2), encoded by WP_017288409.1.
- D-Erythrose 4-phosphate + H2O + NAD+ <-> 4-Phospho-D-erythronate + 2 H+ + NADH in the cytosol. Erythrose 4-phosphate dehydrogenase (EC 1.2.1.72), encoded by WP_017290677.1.
- 4-Phospho-D-erythronate + NAD+ <-> H+ + NADH + 2-Oxo-3-hydroxy-4-phosphobutanoate in the cytosol. Erythronate 4-phosphate (4per) dehydrogenase (EC 1.1.1.290), no gene assigned.
- L-Glutamate + 2-Oxo-3-hydroxy-4-phosphobutanoate <-> 2-Oxoglutarate + O-Phospho-4-hydroxy-L-threonine in the cytosol. O-Phospho-4-hydroxy-L-threonine:2-oxoglutarate aminotransferase (EC 2.6.1.52), no gene assigned.
- ATP + L-Cysteine + L-Glutamate -> ADP + Gamma-L-Glutamyl-L-cysteine + H+ + Phosphate in the cytosol. Gamma-glutamylcysteine synthetase (EC 6.3.2.2), no gene assigned.
- ATP + Gamma-L-Glutamyl-L-cysteine + Glycine -> ADP + Reduced glutathione + H+ + Phosphate in the cytosol. Glutathione synthetase (EC 6.3.2.3), encoded by WP_017291105.1.
- Formaldehyde + Reduced glutathione <-> Hydroxymethylglutathione in the cytosol. Formaldehyde glutathione ligase (spontaneous) (EC 4.4.1.22), spontaneous (no gene).
- Hydroxymethylglutathione + NAD+ <-> S-Formylglutathione + H+ + NADH in the cytosol. Formaldehyde dehydrogenase (EC 1.1.1, 1.1.1.284), encoded by WP_017287513.1.
- S-Formylglutathione + H2O -> Formate + Reduced glutathione + H+ in the cytosol. S-Formylglutathione hydralase (EC 3.1.2.12), encoded by WP_017287514.1.
- Oxidized glutathione + H+ + NADPH <-> 2 Reduced glutathione + NADP+ in the cytosol. Glutathione oxidoreductase (EC 1.8.1.7), encoded by WP_017289269.1 or WP_026148679.1.
- Reduced glutathione + H2O -> Cys-Gly + L-Glutamate in the periplasm. Glutathione hydralase (periplasmic) (EC 3.4.19, 3.4.19.13), encoded by WP_017291450.1.
- GTP + H2O -> 2-Amino-4-hydroxy-6-(erythro-1,2,3-trihydroxypropyl)dihydropteridine triphosphate + Formate + H+ in the cytosol. GTP cyclohydrolase I (EC 3.5.4.16), encoded by WP_017287934.1 or WP_017289939.1.
- 2-Amino-4-hydroxy-6-(erythro-1,2,3-trihydroxypropyl)dihydropteridine triphosphate + H2O -> Dihydroneopterin monophosphate + H+ + Diphosphate in the cytosol. Dihydroneopterin triphosphate pyrophosphatase (EC 3.6.1.67), encoded by WP_017288754.1 or WP_051077758.1.
- Dihydroneopterin monophosphate + H2O -> Dihydroneopterin + Phosphate in the cytosol. Dihydroneopterin monophosphate dephosphorylase (EC 3.6.1.-), encoded by WP_017288754.1 or WP_017289400.1.
- ATP + GTP -> AMP + Guanosine 3'-diphosphate 5'-triphosphate + H+ in the cytosol. GTP diphosphokinase (EC 2.7.6.5), encoded by WP_017289989.1.
- Guanosine 3'-diphosphate 5'-triphosphate + H2O -> GTP + Diphosphate in the cytosol. Guanosine 3'-diphosphate 5'-triphosphate 3'-diphosphatase (EC 3.1.7.2), no gene assigned.
- 4-Methyl-5-(2-hydroxyethyl)-thiazole + ATP -> 4-Methyl-5-(2-phosphoethyl)-thiazole + ADP + H+ in the cytosol. Hydroxyethylthiazole kinase (EC 2.7.1.50), no gene assigned.
- 4-Amino-5-hydroxymethyl-2-methylpyrimidine + ATP -> 4-Amino-2-methyl-5-phosphomethylpyrimidine + ADP + H+ in the cytosol. Hydroxymethylpyrimidine kinase (ATP) (EC 2.7.1.49), encoded by WP_017288541.1.
- 4-Amino-2-methyl-5-phosphomethylpyrimidine + ATP -> 2-Methyl-4-amino-5-hydroxymethylpyrimidine diphosphate + ADP in the cytosol. Phosphomethylpyrimidine kinase (EC 2.7.4.7), encoded by WP_017288541.1.
- Chorismate <-> Isochorismate in the cytosol. Isochorismate synthase (EC 5.4.4.2), encoded by WP_017285753.1.
- H2O + Isochorismate -> 2,3-Dihydro-2,3-dihydroxybenzoate + Pyruvate in the cytosol. Isochorismatase (EC 3.3.2.1), no gene assigned.
- 2,3-Dihydro-2,3-dihydroxybenzoate + NAD+ <-> 2,3-Dihydroxybenzoate + H+ + NADH in the cytosol. 2,3-dihydro-2,3-dihydroxybenzoate dehydrogenase (EC 1.3.1.28), encoded by WP_017290851.1.
- 2,3-Dihydroxybenzoate + ATP -> (2,3-Dihydroxybenzoyl)adenylate + Diphosphate in the cytosol. 2,3-dihydroxybenzoate adenylate synthase (EC 2.7.7.58), no gene assigned.
- 3 (2,3-Dihydroxybenzoyl)adenylate + 3 L-seryl-AMP -> 6 AMP + Enterochelin + 6 H+ in the cytosol. Enterochelin synthase, no gene assigned.
- H+ + 1-hydroxy-2-methyl-2-(E)-butenyl 4-diphosphate + NADH -> H2O + Isopentenyl diphosphate + NAD+ in the cytosol. 1-hydroxy-2-methyl-2-(E)-butenyl 4-diphosphate reductase (ipdp) (EC 1.17.1.2), encoded by WP_017290078.1.
- H+ + Octanoyl-ACP (n-C8:0ACP) -> Acyl carrier protein + Octanoate (protein bound) in the cytosol. Lipoyl(octanoyl) transferase, encoded by WP_017286687.1.
- 3-Methyl-2-oxobutanoate + H2O + 5,10-Methylenetetrahydrofolate -> 2-Dehydropantoate + 5,6,7,8-Tetrahydrofolate in the cytosol. 3-methyl-2-oxobutanoate hydroxymethyltransferase (EC 2.1.2.11), encoded by WP_017290911.1.
- 2-Dehydropantoate + H+ + NADPH -> NADP+ + (R)-Pantoate in the cytosol. 2-dehydropantoate 2-reductase (EC 1.1.1.169), encoded by WP_017288882.1.
- Beta-Alanine + ATP + (R)-Pantoate -> AMP + H+ + (R)-Pantothenate + Diphosphate in the cytosol. Pantothenate synthase (EC 6.3.2.1), encoded by WP_017289599.1.
- ATP + (R)-Pantothenate -> D-4'-Phosphopantothenate + ADP + H+ in the cytosol. Pantothenate kinase (EC 2.7.1.33), encoded by WP_017285964.1.
- H2O + NAD+ -> AMP + 2 H+ + NMN in the cytosol. NAD diphosphatase (EC 3.6.1.9), encoded by WP_017288749.1.
- ATP + H+ + NMN -> NAD+ + Diphosphate in the cytosol. Nicotinamide-nucleotide adenylyltransferase (EC 2.7.7.18), no gene assigned.
- ATP + NAD+ -> ADP + H+ + NADP+ in the cytosol. NAD kinase (EC 2.7.1.23), encoded by WP_017287781.1 or WP_017288080.1.
- H2O + NAD+ -> ADPribose + H+ + Nicotinamide in the cytosol. NAD nucleosidase (EC 3.5.1.-), no gene assigned.
- H2O + Nicotinamide -> Nicotinate + Ammonium in the cytosol. Nicotinamidase (EC 3.5.1.19), encoded by WP_017291414.1.
- ATP + H2O + Nicotinate + 5-Phospho-alpha-D-ribose 1-diphosphate -> ADP + Nicotinate D-ribonucleotide + Phosphate + Diphosphate in the cytosol. Nicotinic acid mononucleotide pyrophosphorylase (EC 6.3.4.21), encoded by WP_017286649.1.
- ATP + Deamino-NAD+ + Ammonium -> AMP + H+ + NAD+ + Diphosphate in the cytosol. NAD synthase (nh3) (EC 6.3.1.5), no gene assigned.
- N-((R)-4-Phosphopantothenoyl)-L-cysteine + H+ -> CO2 + Pantetheine 4'-phosphate in the cytosol. Phosphopantothenoylcysteine decarboxylase (EC 4.1.1.36), encoded by WP_017287724.1.
- ATP + H+ + Pantetheine 4'-phosphate -> Dephospho-CoA + Diphosphate in the cytosol. Pantetheine-phosphate adenylyltransferase (EC 2.7.7.3), encoded by WP_017290895.1.
- ATP + Dephospho-CoA -> ADP + CoA + H+ in the cytosol. Dephospho-CoA kinase (EC 2.7.1.24), encoded by WP_017290623.1.
- ATP + N Ribosylnicotinamide C11H15N2O5 -> ADP + H+ + NMN in the cytosol. Ribosylnicotinamide kinase (EC 2.7.1.22), encoded by WP_017291028.1.
- ATP + H+ + L-Serine <-> Diphosphate + L-seryl-AMP in the cytosol. (L-seryl)adenylate synthase, encoded by WP_017286052.1 or WP_017291052.1 or WP_017291703.1.
- Coproporphyrinogen III + 2 H+ + O2 -> 2 CO2 + 2 H2O + Protoporphyrinogen IX in the cytosol. Coproporphyrinogen oxidase (O2 required) (EC 1.3.3.3), encoded by WP_017285873.1 or WP_017285949.1.
- 1.5 O2 + Protoporphyrinogen IX -> 3 H2O + Protoporphyrin in the cytosol. Protoporphyrinogen oxidase (aerobic) (EC 1.3.3.4), encoded by WP_017286678.1 or WP_017288807.1 or WP_017289716.1.
- 2 S-Adenosyl-L-methionine + Coproporphyrinogen III -> 2 CO2 + 2 5'-Deoxyadenosine + 2 L-Methionine + Protoporphyrinogen IX in the cytosol. Oxygen Independent coproporphyrinogen-III oxidase (EC 1.3.99.22), encoded by WP_017285873.1 or WP_017287931.1.
- L-Glutamate 1-semialdehyde <-> 5-Amino-4-oxopentanoate in the cytosol. Glutamate-1-semialdehyde aminotransferase (EC 5.4.3.8), encoded by WP_017291095.1.
- 2 5-Amino-4-oxopentanoate -> H+ + 2 H2O + Porphobilinogen in the cytosol. Porphobilinogen synthase (EC 4.2.1.24), encoded by WP_017289921.1 or WP_017291227.1.
- H2O + 4 Porphobilinogen -> Hydroxymethylbilane + 4 Ammonium in the cytosol. Hydroxymethylbilane synthase (EC 4.3.1.8), encoded by WP_017291233.1.
- Hydroxymethylbilane -> H2O + Uroporphyrinogen III in the cytosol. Uroporphyrinogen-III synthase (EC 4.2.1.75), no gene assigned.
- 2 S-Adenosyl-L-methionine + Uroporphyrinogen III -> 2 S-Adenosyl-L-homocysteine + Dihydrosirohydrochlorin + H+ in the cytosol. Uroporphyrinogen methyltransferase (EC 2.1.1.107), encoded by WP_017285850.1 or WP_017290262.1.
- Dihydrosirohydrochlorin + NAD+ -> H+ + NADH + Sirohydrochlorin in the cytosol. Sirohydrochlorin dehydrogenase (NAD) (EC 1.3.1.76), encoded by WP_017290262.1.
- Dihydrosirohydrochlorin + NAD+ -> H+ + NADH + Sirohydrochlorin 2 in the cytosol. SHCHD3, encoded by WP_017290262.1.
- 4 H+ + Uroporphyrinogen III -> 4 CO2 + Coproporphyrinogen III in the cytosol. Uroporphyrinogen decarboxylase (uroporphyrinogen III) (EC 4.1.1.37), encoded by WP_017291407.1.
- L-Glutamyl-tRNA(Glu) + H+ + NADPH -> L-Glutamate 1-semialdehyde + NADP+ + TRNA (Glu) in the cytosol. Glutamyl-tRNA reductase (EC 1.2.1.70), encoded by WP_017289105.1.
- ATP + L-Glutamate + TRNA (Glu) -> AMP + L-Glutamyl-tRNA(Glu) + Diphosphate in the cytosol. Glutamyl-tRNA synthetase (EC 6.1.1.24), encoded by WP_026148425.1.